A KEGG organism pathway
Organism: Vespa crabro (European hornet) (Eukaryotes > Animals > Insects > Hymenoptera)
Derived from the reference map by orthology, which does not show that the pathway is active here.

[Genes]
- CkIIbeta (124428713): casein kinase II subunit beta isoform X1 [K03115]
- CkIIalpha (124426221): casein kinase II subunit alpha isoform X1 [K03097; EC 2.7.11.1]
- Mat89Ba (124425448): nucleolar protein 6 [K14544]
- 124432158: ribosomal RNA-processing protein 7 homolog [K14545]
- 124428045: WD repeat-containing protein 43 [K14546]
- l(3)72Dn (124429439): U3 small nucleolar RNA-associated protein 4 homolog [K14548]
- 124430102: U3 small nucleolar RNA-associated protein 15 homolog isoform X1 [K14549]
- l(2)k09022 (124427137): HEAT repeat-containing protein 1 [K14550]
- l(2)05287 (124428582): WD repeat-containing protein 75 [K14552]
- wcd (124427128): U3 small nucleolar RNA-associated protein 18 homolog [K14553]
- 124429208: WD repeat-containing protein 36 [K14554]
- 124427874: transducin beta-like protein 3 isoform X1 [K14555]
- 124423649: WD repeat-containing protein 3 [K14556]
- 124424681: U3 small nucleolar RNA-associated protein 6 homolog [K14557]
- 124423159: periodic tryptophan protein 2 homolog [K14558]
- 124427330: U3 small nucleolar ribonucleoprotein protein MPP10 [K14559]
- 124429237: U3 small nucleolar ribonucleoprotein protein IMP3 [K14560]
- 124430674: U3 small nucleolar ribonucleoprotein protein IMP4 [K14561]
- Fib (124430282): rRNA 2'-O-methyltransferase fibrillarin [K14563; EC 2.1.1.-]
- Nop56 (124423393): nucleolar protein 56 [K14564]
- nop5 (124427118): nucleolar protein 58 [K14565]
- hoip (124424884): NHP2-like protein 1 [K12845]
- 124425032: NHP2-like protein 1 [K12845]
- Nop60B (124426939): H/ACA ribonucleoprotein complex subunit 4 [K11131; EC 5.4.99.-]
- NHP2 (124425628): H/ACA ribonucleoprotein complex subunit 2-like protein [K11129]
- Gar1 (124433062): H/ACA ribonucleoprotein complex subunit 1 [K11128]
- Nop10 (124427898): H/ACA ribonucleoprotein complex subunit 3 [K11130]
- Bka (124423343): rRNA-processing protein FCF1 homolog [K14566]
- 124432996: U3 small nucleolar RNA-associated protein 14 homolog [K14567]
- drosha (124429433): ribonuclease 3 isoform X1 [K03685; EC 3.1.26.3]
- 124427155: ribosomal RNA small subunit methyltransferase NEP1 [K14568; EC 2.1.1.260]
- l(1)G0020 (124431124): RNA cytidine acetyltransferase [K14521; EC 2.3.1.-]
- Rtc1 (124421815): RNA 3'-terminal phosphate cyclase-like protein [K11108]
- Pop1 (124427787): ribonucleases P/MRP protein subunit POP1 [K01164; EC 3.1.26.5]
- Pop4 (124431006): ribonuclease P protein subunit p29 [K03538; EC 3.1.26.5]
- Pop5 (124432286): ribonuclease P/MRP protein subunit POP5 [K03537; EC 3.1.26.5]
- Rpp25 (124429896): ribonuclease P protein subunit p25-like protein [K14525; EC 3.1.26.5]
- Rpp20 (124423804): ribonuclease P protein subunit p20 [K14527; EC 3.1.26.5]
- Rpp30 (124425930): ribonuclease P protein subunit p30 [K03539; EC 3.1.26.5]
- 124427459: ribonuclease P protein subunit p40-like [K14530; EC 3.1.26.5]
- Rexo5 (124427473): RNA exonuclease 1 isoform X1 [K14570; EC 3.1.-.-]
- 124431164: putative uncharacterized protein DDB_G0289263 isoform X1 [K14570; EC 3.1.-.-]
- 124431355: RNA exonuclease 1 homolog [K14570; EC 3.1.-.-]
- 124424523: probable oligoribonuclease isoform X1 [K13288; EC 3.1.-.-]
- pcm (124423363): 5'-3' exoribonuclease 1 isoform X1 [K12618; EC 3.1.13.-]
- Rat1 (124421564): 5'-3' exoribonuclease 2 homolog [K12619; EC 3.1.13.-]
- Non1 (124431321): nucleolar GTP-binding protein 1 [K06943]
- Ns2 (124421538): nucleolar GTP-binding protein 2 [K14537]
- Ns1 (124428452): guanine nucleotide-binding protein-like 3 homolog [K14538]
- smid (124429936): nuclear valosin-containing protein-like isoform X1 [K14571]
- 124432071: midasin isoform X1 [K14572]
- 124431098: RNA-binding protein 28-like [K14573]
- 124427314: RNA-binding protein NOB1 [K11883]
- Ran (124423516): GTP-binding nuclear protein Ran [K07936]
- emb (124423822): exportin-1 [K14290]
- Nmd3 (124428330): 60S ribosomal export protein NMD3 [K07562]
- 124427421: nuclear RNA export factor 1-like [K14284]
- 124429635: nuclear RNA export factor 1-like [K14284]
- 124429654: nuclear RNA export factor 1-like isoform X1 [K14284]
- 124433177: uncharacterized protein LOC124433177 isoform X2 [K14284]
- Nxt1 (124422927): NTF2-related export protein isoform X1 [K14285]
- eIF6 (124431672): eukaryotic translation initiation factor 6 [K03264]
- Sbds (124429490): ribosome maturation protein SBDS [K14574]
- 124431339: elongation factor-like GTPase 1 [K14536; EC 3.6.5.-]
- Ns3 (124424957): large subunit GTPase 1 homolog [K14539; EC 3.6.1.-]
- 124425887: ATPase family protein 2 homolog [K14575]
- Ak6 (124430565): adenylate kinase isoenzyme 6 [K18532; EC 2.7.4.3]
- RIOK1 (124423179): serine/threonine-protein kinase RIO1 [K07178; EC 2.7.11.1]
- RIOK2 (124423082): serine/threonine-protein kinase rio2 isoform X1 [K07179; EC 2.7.11.1]
- 124428907: small subunit ribosomal RNA [K01979]
- 124428908: small subunit ribosomal RNA [K01979]
- 124428909: small subunit ribosomal RNA [K01979]
- 124428910: small subunit ribosomal RNA [K01979]
- 124428911: small subunit ribosomal RNA [K01979]
- 124428912: small subunit ribosomal RNA [K01979]
- 124428913: small subunit ribosomal RNA [K01979]
- 124428914: small subunit ribosomal RNA [K01979]
- 124428915: small subunit ribosomal RNA [K01979]
- 124428917: small subunit ribosomal RNA [K01979]
- 124428918: small subunit ribosomal RNA [K01979]
- 124428919: small subunit ribosomal RNA [K01979]
- 124428920: small subunit ribosomal RNA [K01979]
- 124428921: small subunit ribosomal RNA [K01979]
- 124428922: small subunit ribosomal RNA [K01979]
- 124428923: small subunit ribosomal RNA [K01979]
- 124428924: small subunit ribosomal RNA [K01979]
- 124428894: 5.8S ribosomal RNA [K01986]
- 124428895: 5.8S ribosomal RNA [K01986]
- 124428896: 5.8S ribosomal RNA [K01986]
- 124428897: 5.8S ribosomal RNA [K01986]
- 124428898: 5.8S ribosomal RNA [K01986]
- 124428899: 5.8S ribosomal RNA [K01986]
- 124428900: 5.8S ribosomal RNA [K01986]
- 124428901: 5.8S ribosomal RNA [K01986]
- 124428902: 5.8S ribosomal RNA [K01986]
- 124428903: 5.8S ribosomal RNA [K01986]
- 124428904: 5.8S ribosomal RNA [K01986]
- 124428905: 5.8S ribosomal RNA [K01986]
- 124428916: 5.8S ribosomal RNA [K01986]
- 124428925: 5.8S ribosomal RNA [K01986]
- 124428934: 5.8S ribosomal RNA [K01986]
- 124428926: large subunit ribosomal RNA [K01982]
- 124428927: large subunit ribosomal RNA [K01982]
- 124428928: large subunit ribosomal RNA [K01982]
- 124432548: 5S ribosomal RNA [K01981]
- 124432549: 5S ribosomal RNA [K01981]
- 124432550: 5S ribosomal RNA [K01981]
- 124432551: 5S ribosomal RNA [K01981]
- 124432554: 5S ribosomal RNA [K01981]
- 124432561: 5S ribosomal RNA [K01981]
- 124432562: 5S ribosomal RNA [K01981]
- 124432564: 5S ribosomal RNA [K01981]
- 124432565: 5S ribosomal RNA [K01981]
- 124432566: 5S ribosomal RNA [K01981]
- 124432567: 5S ribosomal RNA [K01981]
- 124432568: 5S ribosomal RNA [K01981]
- 124432569: 5S ribosomal RNA [K01981]
- 124432570: 5S ribosomal RNA [K01981]
- 124432571: 5S ribosomal RNA [K01981]
- 124432572: 5S ribosomal RNA [K01981]
- 124432573: 5S ribosomal RNA [K01981]
- 124432574: 5S ribosomal RNA [K01981]
- 124432575: 5S ribosomal RNA [K01981]
- 124432576: 5S ribosomal RNA [K01981]
- 124432577: 5S ribosomal RNA [K01981]
- 124432578: 5S ribosomal RNA [K01981]
- 124432581: 5S ribosomal RNA [K01981]
- 124432582: 5S ribosomal RNA [K01981]
- 124432583: 5S ribosomal RNA [K01981]
- 124432584: 5S ribosomal RNA [K01981]
- 124432585: 5S ribosomal RNA [K01981]
- 124432586: 5S ribosomal RNA [K01981]
- 124432587: 5S ribosomal RNA [K01981]
- 124432588: 5S ribosomal RNA [K01981]
- 124432589: 5S ribosomal RNA [K01981]
- 124432590: 5S ribosomal RNA [K01981]
- 124432591: 5S ribosomal RNA [K01981]
- 124432592: 5S ribosomal RNA [K01981]
- 124432593: 5S ribosomal RNA [K01981]
- 124432594: 5S ribosomal RNA [K01981]
- 124432595: 5S ribosomal RNA [K01981]
- 124432597: 5S ribosomal RNA [K01981]
- 124432598: 5S ribosomal RNA [K01981]
- 124432599: 5S ribosomal RNA [K01981]
- 124432600: 5S ribosomal RNA [K01981]
- 124432601: 5S ribosomal RNA [K01981]
- 124432602: 5S ribosomal RNA [K01981]
- 124432603: 5S ribosomal RNA [K01981]
- 124432604: 5S ribosomal RNA [K01981]
- 124432605: 5S ribosomal RNA [K01981]
- 124432606: 5S ribosomal RNA [K01981]
- 124432607: 5S ribosomal RNA [K01981]
- 124432608: 5S ribosomal RNA [K01981]
- 124432609: 5S ribosomal RNA [K01981]
- 124432610: 5S ribosomal RNA [K01981]
- 124432611: 5S ribosomal RNA [K01981]
- 124432613: 5S ribosomal RNA [K01981]
- 124425285: small nucleolar RNA U3 [K14483]
- 124425286: small nucleolar RNA U3 [K14483]
- 124425290: small nucleolar RNA U3 [K14483]
- 124425291: small nucleolar RNA U3 [K14483]

Name of this pathway: Ribosome biogenesis in eukaryotes - Vespa crabro (European hornet)
KEGG pathway vcrb03008
Class: Genetic Information Processing > Translation
